Organism: Chlamydomonas reinhardtii
Source: MapMan bin assignment (PLAZA 5.0)

Genes assigned to this bin (1):
- CHLRE_03g173900v5 (uncharacterized protein)

MapMan bin: Protein homeostasis > ubiquitin-proteasome system > ubiquitin-fold protein conjugation > ubiquitin conjugation (ubiquitylation) > ubiquitin-ligase E3 activities > RING-domain E3 ligase activities > E3 ubiquitin ligase (LOG2/LUL)
Identifier: 19.2.2.1.4.3.10
Parent bin: Protein homeostasis > ubiquitin-proteasome system > ubiquitin-fold protein conjugation > ubiquitin conjugation (ubiquitylation) > ubiquitin-ligase E3 activities > RING-domain E3 ligase activities
